# Vancomycin resistance - Shewanella vesiculosa
KEGG pathway svm01502
Organism: Shewanella vesiculosa (Prokaryotes > Bacteria > other Gammaproteobacteria > Shewanella)
Derived from the reference map by orthology, which does not show that the pathway is active here.
Only part of this genome's gene assignments is listed here.
Class: Human Diseases > Drug resistance: antimicrobial

## Genes
mraY (KDH10_003342): phospho-N-acetylmuramoyl-pentapeptide-transferase [K01000; EC 2.7.8.13]
alr (KDH10_003700): alanine racemase [K01775; EC 5.1.1.1]
murF (KDH10_003341): UDP-N-acetylmuramoyl-tripeptide--D-alanyl-D-alanine ligase [K01929; EC 6.3.2.10]
murG (KDH10_003345): UDP-N-acetylglucosamine--N-acetylmuramyl-(pentapeptide) pyrophosphoryl-undecaprenol N-acetylglucosamine transferase [K02563; EC 2.4.1.227]
